L-tryptophan biosynthesis in Shewanella maritima

Class: Amino-acid biosynthesis. Proteins placed by automatic annotation (unreviewed entries).

Sub-pathway: L-tryptophan from chorismate
Step 1 of 5: anthranilate synthase (EC 4.1.3.27). Genes: EXU30_02455 (A0A411PDQ2)
  chorismate + L-glutamine = anthranilate + pyruvate + L-glutamate + H(+) [RHEA:21732]
Step 2 of 5: anthranilate phosphoribosyltransferase (EC 2.4.2.18). Genes: trpD (EXU30_02465, A0A411PE49)
  N-(5-phospho-beta-D-ribosyl)anthranilate + diphosphate = 5-phospho-alpha-D-ribose 1-diphosphate + anthranilate [RHEA:11768]
Step 4 of 5: indole-3-glycerol-phosphate synthase (EC 4.1.1.48); phosphoribosylanthranilate isomerase (EC 5.3.1.24). Genes: trpF (EXU30_02470, A0A411PDS5)
  1-(2-carboxyphenylamino)-1-deoxy-D-ribulose 5-phosphate + H(+) = (1S,2R)-1-C-(indol-3-yl)glycerol 3-phosphate + CO2 + H2O [RHEA:23476]
  N-(5-phospho-beta-D-ribosyl)anthranilate = 1-(2-carboxyphenylamino)-1-deoxy-D-ribulose 5-phosphate [RHEA:21540]
Step 5 of 5: tryptophan synthase (EC 4.2.1.20). Genes: trpA (EXU30_02480, A0A411PDQ3), trpB (EXU30_02475, A0A411PE04)
  (1S,2R)-1-C-(indol-3-yl)glycerol 3-phosphate + L-serine = D-glyceraldehyde 3-phosphate + L-tryptophan + H2O [RHEA:10532]
